Organism: Tritonibacter aquimaris. Proteins placed by automatic annotation (unreviewed entries).

Sub-pathway: dTMP from thymine
Step 1 of 2: thymidine phosphorylase (EC 2.4.2.4); pyrimidine-nucleoside phosphorylase (EC 2.4.2.2). Genes: deoA (GG681_09955, A0A844ALT5)
  thymidine + phosphate = 2-deoxy-alpha-D-ribose 1-phosphate + thymine [RHEA:16037]

Pathway: dTMP biosynthesis via salvage pathway (pyrimidine metabolism) in Tritonibacter aquimaris.
